Riboflavin biosynthesis in Ureibacillus manganicus DSM 26584

Class: Cofactor biosynthesis. Proteins placed by automatic annotation (unreviewed entries).

Sub-pathway: 5-amino-6-(D-ribitylamino)uracil from GTP
Step 1 of 4: GTP cyclohydrolase II (EC 3.5.4.25). Genes: CD29_02535 (A0A0A3I639), CD29_11510 (A0A0A3I6M5)
  GTP + 4 H2O = 2,5-diamino-6-hydroxy-4-(5-phosphoribosylamino)-pyrimidine + formate + 2 phosphate + 3 H(+) [RHEA:23704]
Step 2 of 4: diaminohydroxyphosphoribosylaminopyrimidine deaminase (EC 3.5.4.26); 5-amino-6-(5-phosphoribosylamino)uracil reductase (EC 1.1.1.193). Genes: CD29_11505 (A0A0A3IU37)
  2,5-diamino-6-hydroxy-4-(5-phosphoribosylamino)-pyrimidine + H2O + H(+) = 5-amino-6-(5-phospho-D-ribosylamino)uracil + NH4(+) [RHEA:21868]
  5-amino-6-(5-phospho-D-ribitylamino)uracil + NADP(+) = 5-amino-6-(5-phospho-D-ribosylamino)uracil + NADPH + H(+) [RHEA:17845]

Sub-pathway: riboflavin from 2-hydroxy-3-oxobutyl phosphate and 5-amino-6-(D-ribitylamino)uracil
Step 1 of 2: 6,7-dimethyl-8-ribityllumazine synthase (EC 2.5.1.78). Genes: ribH (CD29_19890, A0A0A3HLR8)
  (2S)-2-hydroxy-3-oxobutyl phosphate + 5-amino-6-(D-ribitylamino)uracil = 6,7-dimethyl-8-(1-D-ribityl)lumazine + phosphate + 2 H2O + H(+) [RHEA:26152]
